A KEGG organism pathway
Organism: Mesobacillus jeotgali (Prokaryotes > Bacteria > Bacilli > Mesobacillus)
Derived from the reference map by orthology, which does not show that the pathway is active here.

## Reactions
* 3-Oxo-OPC8-CoA => OPC6-CoA. OPC6-CoA + Acetyl-CoA <=> CoA + 3-Oxo-OPC8-CoA (R07891, EC 2.3.1.16). Catalysed by acetyl-CoA acyltransferase: FOF60_05000, FOF60_20875.
* 3-Oxo-OPC6-CoA => OPC4-CoA. OPC4-CoA + Acetyl-CoA <=> CoA + 3-Oxo-OPC6-CoA (R07895, EC 2.3.1.16). Catalysed by acetyl-CoA acyltransferase: FOF60_05000, FOF60_20875.
* 3-Oxo-OPC4-CoA => (+)-7-Isojasmonic acid CoA. (+)-7-Isojasmonic acid CoA + Acetyl-CoA <=> CoA + 3-Oxo-OPC4-CoA (R07899, EC 2.3.1.16). Catalysed by acetyl-CoA acyltransferase: FOF60_05000, FOF60_20875.

This pathway is alpha-Linolenic acid metabolism - Mesobacillus jeotgali.
KEGG pathway mjo00592
Class: Metabolism > Lipid metabolism
